Pathway: Pantothenate and CoA biosynthesis - Lactiplantibacillus argentoratensis
KEGG pathway larg00770
Organism: Lactiplantibacillus argentoratensis (Prokaryotes > Bacteria > Bacilli > Lactiplantibacillus)
Genes are placed on KEGG's reference pathway by orthology. The organism may not use every step.
Class: Metabolism > Metabolism of cofactors and vitamins

[Coenzyme A biosynthesis, pantothenate => CoA (module M00120, complete in this genome)]
(1) Pantothenate => D-4'-Phosphopantothenate. ATP + Pantothenate <=> ADP + D-4'-Phosphopantothenate (R03018, EC 2.7.1.33). Catalysed by type I pantothenate kinase: LPA65_03655.
(2) D-4'-Phosphopantothenate => (R)-4'-Phosphopantothenoyl-L-cysteine. CTP + D-4'-Phosphopantothenate + L-Cysteine <=> CMP + Diphosphate + (R)-4'-Phosphopantothenoyl-L-cysteine (R04231, EC 6.3.2.5). Catalysed by phosphopantothenoylcysteine decarboxylase / phosphopantothenate---cysteine ligase: coaBC (LPA65_06420).
(3) (R)-4'-Phosphopantothenoyl-L-cysteine => Pantetheine 4'-phosphate. (R)-4'-Phosphopantothenoyl-L-cysteine <=> Pantetheine 4'-phosphate + CO2 (R03269, EC 4.1.1.36). Catalysed by phosphopantothenoylcysteine decarboxylase / phosphopantothenate---cysteine ligase: coaBC.
(4) Pantetheine 4'-phosphate <=> Dephospho-CoA. ATP + Pantetheine 4'-phosphate <=> Diphosphate + Dephospho-CoA (R03035, EC 2.7.7.3). Catalysed by pantetheine-phosphate adenylyltransferase: LPA65_08520.
(5) Dephospho-CoA => CoA. ATP + Dephospho-CoA <=> ADP + CoA (R00130, EC 2.7.1.24). Catalysed by dephospho-CoA kinase: LPA65_05905.

[Further reactions]
  2-Dehydropantoate <=> (R)-Pantoate. (R)-Pantoate + NADP+ <=> 2-Dehydropantoate + NADPH + H+ (R02472, EC 1.1.1.169). Catalysed by 2-dehydropantoate 2-reductase: LPA65_01520, LPA65_11055, LPA65_12050, LPA65_15855, LPA65_15885.
  L-Valine <=> 3-Methyl-2-oxobutanoic acid. L-Valine + 2-Oxoglutarate <=> 3-Methyl-2-oxobutanoic acid + L-Glutamate (R01214, EC 2.6.1.42). Catalysed by branched-chain amino acid aminotransferase: LPA65_09725, LPA65_15890.
  CoA + Apo-[acyl-carrier protein] => Acyl-carrier protein + Adenosine 3',5'-bisphosphate. CoA + Apo-[acyl-carrier protein] <=> Adenosine 3',5'-bisphosphate + Acyl-carrier protein (R01625, EC 2.7.8.7, 2.7.8.-). Catalysed by holo-[acyl-carrier protein] synthase: LPA65_02185; 4'-phosphopantetheinyl transferase: LPA65_06710.
  Pyruvate => (S)-2-Acetolactate. (S)-2-Acetolactate + CO2 <=> 2 Pyruvate (R00226, EC 2.2.1.6). Catalysed by acetolactate synthase I/II/III large subunit: alsS (LPA65_04040).
  Pantetheine => Pantetheine 4'-phosphate. ATP + Pantetheine <=> ADP + Pantetheine 4'-phosphate (R02971, EC 2.7.1.33). Catalysed by type I pantothenate kinase: LPA65_03655.
  N-((R)-Pantothenoyl)-L-cysteine => (R)-4'-Phosphopantothenoyl-L-cysteine. ATP + N-((R)-Pantothenoyl)-L-cysteine <=> ADP + (R)-4'-Phosphopantothenoyl-L-cysteine (R04391, EC 2.7.1.33). Catalysed by type I pantothenate kinase: LPA65_03655.

[Modules complete in this genome]
  Coenzyme A biosynthesis, pantothenate => CoA (M00120)
